One subsystem of EMBL GEMs Croceicoccus naphthovorans PQ 2, a genome-scale metabolic model of Croceicoccus naphthovorans PQ 2: 7 reactions and 4 genes.
The model file names no subsystems; reactions are grouped by the subsystem or pathway that their identifiers have in BiGG, VMH, KEGG or MetaCyc, so a group may be only a fragment of its pathway.

reaction | equation | compartment | EC | gene rule | PMID
Aldehyde dehydrogenase  propanal  NAD | H2O + NAD+ + Propanal → 2 H+ + NADH + Propionate (n-C3:0) | cytosol | - | WP_047821676.1 | -
Aldehyde dehydrogenase  aminoacetaldehyde  NAD | H2O + NAD+ + Aminoacetaldehyde → Glycine + H+ + NADH | cytosol | - | WP_047821676.1 | -
Aldehyde dehydrogenase  hexanal  NAD | H2O + NAD+ + Hexanal → 2 H+ + Hexanoate (n-C6:0) + NADH | cytosol | 1.2.1.3, 1.2.1.36, 1.2.1.48 | WP_047821676.1 | -
Arabinose reductase | L-Arabinose + H+ + NADPH ⇌ NADP+ + L Arabinitol | cytosol | 1.1.1.2, 1.1.1.21 | WP_047820049.1 | -
Inositol catabolic reactions  lumped | ATP + 2-Inosose → ADP + Dihydroxyacetone phosphate + 2 H+ + Malonate semialdehyde | cytosol | - | - | -
Maltodextrin glucosidase  dextrin | 2 H2O + Dextrin → 2 D-Glucose | cytosol | - | WP_047820782.1 | -
Tartrate decarboxylase | H+ + L-tartrate → CO2 + (R)-Glycerate | cytosol | 4.1.1.73 | WP_007016015.1 | -

Genes: WP_047821676.1, WP_047820049.1, WP_047820782.1, WP_007016015.1

Subsystem: Carbohydrates and related molecules